# C5-Branched dibasic acid metabolism - Streptomyces fungicidicus
KEGG pathway sfug00660
Organism: Streptomyces fungicidicus (Prokaryotes > Bacteria > Actinomycetota > Streptomyces)
Projected from a reference pathway through KEGG orthologs, so not all of it need apply to this organism.
Class: Metabolism > Carbohydrate metabolism

[Isoleucine biosynthesis, pyruvate => 2-oxobutanoate (module M00535, partly present)]
Step 1: Pyruvate => (R)-2-Methylmalate. Reaction R07399. No gene is listed for this step.
Step 2: (R)-2-Methylmalate <=> 2-Methylmaleate. (R)-2-Methylmalate <=> 2-Methylmaleate + H2O (R03896, EC 4.2.1.35). Catalysed by 3-isopropylmalate/(R)-2-methylmalate dehydratase large subunit: leuC (CNQ36_27975); 3-isopropylmalate/(R)-2-methylmalate dehydratase small subunit: leuD (CNQ36_27980).
Step 3: 2-Methylmaleate <=> D-erythro-3-Methylmalate. 2-Methylmaleate + H2O <=> D-erythro-3-Methylmalate (R03898, EC 4.2.1.35). Catalysed by 3-isopropylmalate/(R)-2-methylmalate dehydratase large subunit: leuC; 3-isopropylmalate/(R)-2-methylmalate dehydratase small subunit: leuD.
Step 4: D-erythro-3-Methylmalate <=> 2-Oxobutanoate. 2-Oxobutanoate + CO2 + NADH + H+ <=> D-erythro-3-Methylmalate + NAD+ (R00994, EC 1.1.1.85). Catalysed by 3-isopropylmalate dehydrogenase: CNQ36_27830.

[Further reactions]
* Pyruvate => Parapyruvate. Parapyruvate <=> 2 Pyruvate (R00008, EC 4.1.3.17). Catalysed by 4-hydroxy-4-methyl-2-oxoglutarate aldolase: CNQ36_03735.
* Pyruvate => (S)-2-Acetolactate. (S)-2-Acetolactate + CO2 <=> 2 Pyruvate (R00226, EC 2.2.1.6). Catalysed by acetolactate synthase I/II/III large subunit: CNQ36_12570, CNQ36_27780; acetolactate synthase I/III small subunit: CNQ36_27785.
* Itaconate <=> Itaconyl-CoA. ATP + Itaconate + CoA <=> ADP + Orthophosphate + Itaconyl-CoA (R02404, EC 6.2.1.5). Catalysed by succinyl-CoA synthetase alpha subunit: CNQ36_30185, CNQ36_21680, CNQ36_27665; succinyl-CoA synthetase beta subunit: CNQ36_30180, CNQ36_21675, CNQ36_27660.
* Itaconyl-CoA <=> Itaconate. Succinyl-CoA + Itaconate <=> Succinate + Itaconyl-CoA (R02407, EC 2.8.3.-). Catalysed by itaconate CoA-transferase: CNQ36_03085.
* (S)-2-Methylmalate <=> (3S)-Citramalyl-CoA. Succinyl-CoA + (S)-2-Methylmalate <=> Succinate + (3S)-Citramalyl-CoA (R03154, EC 2.8.3.22). Catalysed by itaconate CoA-transferase: CNQ36_03085.

[Compounds on the reference map, across all species]
Pyruvate; Acetyl-CoA; L-Glutamate; 2-Oxoglutarate; Acetate; Glyoxylate; Propanoyl-CoA; 2-Oxobutanoate; cis-Aconitate; Itaconate; Itaconyl-CoA; 4-Methylene-L-glutamate; (R)-Acetoin; (3S)-Citramalyl-CoA; 4-Methylene-L-glutamine; Mesaconate; 2-Methylmaleate; trans-Aconitate; (R)-2-Methylmalate; (S)-2-Methylmalate; 2-Hydroxyglutarate; Propanoyl phosphate; L-threo-3-Methylaspartate; (S)-2-Acetolactate; L-erythro-3-Methylmalyl-CoA; 2-Methylfumaryl-CoA; L-threo-3-Methylmalate; Methyloxaloacetate; D-threo-3-Methylmalate; D-erythro-3-Methylmalate; Parapyruvate; 4-Hydroxy-4-methylglutamate; 4-Methylene-2-oxoglutarate; 4-Methyl-L-glutamate; 2-Hydroxyparaconate

[Related pathways]
* Glycolysis / Gluconeogenesis; Citrate cycle (TCA cycle); Alanine, aspartate and glutamate metabolism; Valine, leucine and isoleucine biosynthesis; Pyruvate metabolism; Propanoate metabolism; Nicotinate and nicotinamide metabolism
